One subsystem of AGORA2 Bifidobacterium bifidum 156B, a genome-scale metabolic model of Bifidobacterium bifidum 156B, version 2.01: 15 reactions.

reaction | equation | compartment | EC | gene rule | PMID
Beta-galactosidase, mucin-type O-glycans, extracellular | F1alpha + Water → Core 6 + D-Galactose | extracellular space | 3.2.1.23 | - | -
N-acetylglucosaminidase, mucin-type O-glycans, extracellular | Core 6 + Water → Tn antigen + N-acetyl-D-glucosamine | extracellular space | 3.2.1.49 | - | -
N-acetylgalactosaminidase, mucin-type O-glycans, extracellular | Tn antigen + Water → protein-linked serine or threonine residue (O-glycosylation site) + N-acetyl-D-galactosamine | extracellular space | 3.2.1.49 | - | -
Beta-galactosidase, mucin-type O-glycans, extracellular | Core 8 + Water → Tn antigen + D-Galactose | extracellular space | 3.2.1.23 | - | -
N-acetylgalactosaminidase, mucin-type O-glycans, extracellular | Core 5 + Water → Tn antigen + N-acetyl-D-galactosamine | extracellular space | 3.2.1.49 | - | -
N-acetylgalactosaminidase, mucin-type O-glycans, extracellular | Core 7 + Water → Tn antigen + N-acetyl-D-galactosamine | extracellular space | 3.2.1.49 | - | -
N-acetylglucosaminidase, mucin-type O-glycans, extracellular | GlcNAc-alpha-1,4-Core 2 + Water → N-acetyl-D-glucosamine + Core 2 | extracellular space | 3.2.1.49 | - | -
N-acetylglucosaminidase, mucin-type O-glycans, extracellular | Core 2 + Water → T antigen (core 1) + N-acetyl-D-glucosamine | extracellular space | 3.2.1.49 | - | -
Beta-galactosidase, mucin-type O-glycans, extracellular | T antigen (core 1) + Water → Tn antigen + D-Galactose | extracellular space | 3.2.1.23 | - | -
N-acetylglucosaminidase, mucin-type O-glycans, extracellular | GlcNAc-alpha-1,4-Core 1 + Water → T antigen (core 1) + N-acetyl-D-glucosamine | extracellular space | 3.2.1.49 | - | -
N-acetylglucosaminidase, mucin-type O-glycans, extracellular | Core 4 + Water → N-acetyl-D-glucosamine + Core 3 | extracellular space | 3.2.1.49 | - | -
N-acetylglucosaminidase, mucin-type O-glycans, extracellular | Core 3 + Water → Tn antigen + N-acetyl-D-glucosamine | extracellular space | 3.2.1.49 | - | -
Sialidase, mucin-type O-glycans, extracellular | Water + sialyl-Tn antigen → Tn antigen + N-acetylneuraminate | extracellular space | 3.2.1.18 | - | -
Sialidase, mucin-type O-glycans, extracellular | disialyl-T antigen + Water → N-acetylneuraminate + sialyl-T antigen | extracellular space | 3.2.1.18 | - | -
Sialidase, mucin-type O-glycans, extracellular | Water + sialyl-T antigen → T antigen (core 1) + N-acetylneuraminate | extracellular space | 3.2.1.18 | - | -

Subsystem: O-glycan degradation